L-proline biosynthesis in Laccaria bicolor S238N-H82

Class: Amino-acid biosynthesis. Proteins placed by automatic annotation (unreviewed entries).

Sub-pathway: L-glutamate 5-semialdehyde from L-glutamate
Step 2 of 2: glutamate-5-semialdehyde dehydrogenase (EC 1.2.1.41). Genes: LACBIDRAFT_230015 (B0CU78)
  L-glutamate 5-semialdehyde + phosphate + NADP(+) = L-glutamyl 5-phosphate + NADPH + H(+) [RHEA:19541]

Sub-pathway: L-glutamate 5-semialdehyde from L-ornithine
Step 1 of 1: ornithine aminotransferase (EC 2.6.1.13). Genes: LACBIDRAFT_184382 (B0D759)
  a 2-oxocarboxylate + L-ornithine = L-glutamate 5-semialdehyde + an L-alpha-amino acid [RHEA:13877]

Sub-pathway: L-proline from L-glutamate 5-semialdehyde
Step 1 of 1: pyrroline-5-carboxylate reductase (EC 1.5.1.2). Genes: LACBIDRAFT_291005 (B0D3K4)
  L-proline + NADP(+) = (S)-1-pyrroline-5-carboxylate + NADPH + 2 H(+) [RHEA:14109]
